External stimuli response > toxic compounds > heavy metal
Petunia axillaris, MapMan bin assignment (PLAZA 5.0)

Identifier: 26.7.1
Parent bin: External stimuli response > toxic compounds
Child terms with annotated genes: External stimuli response > toxic compounds > heavy metal > metallothionein (6)

External stimuli response > toxic compounds > heavy metal > metallothionein (6):
Peaxi162Scf00066g00614, Peaxi162Scf00165g01210, Peaxi162Scf00774g00011, Peaxi162Scf00362g00133, Peaxi162Scf00179g00121, Peaxi162Scf00946g00028
